# Virion - Lassa virus and SFTS virus - Chelonia mydas (green sea turtle)
KEGG pathway cmy03273
Organism: Chelonia mydas (green sea turtle) (Eukaryotes > Animals > Reptiles > Testudines)
The steps and any description are KEGG's general ones. This genome's genes are matched to them by orthology.
Class: Genetic Information Processing > Information processing in viruses

## Genes
- DAG1 (102934505): dystroglycan 1 [K06265]
- TFRC (102932579): transferrin receptor protein 1 isoform X1 [K06503]
- LAMP2 (102938624): lysosome-associated membrane glycoprotein 2 isoform X1 [K06528]
- LAMP1 (102939147): lysosome-associated membrane glycoprotein 1 isoform X1 [K06528]
- 102945200: hepatic lectin [K06563]
- NRP2 (102946894): neuropilin 2 [K06819]
- MYH10 (102930248): myosin-10 isoform X2 [K10352]
- MYH11 (102936944): myosin-11 isoform X2 [K10352]
- MYH9 (102939216): myosin-9 [K10352]
- PCDH1 (102931980): protocadherin delta 1 [K16498]
- PCDH20 (102932063): protocadherin delta 1 [K16498]
- PCDH11X (102935970): protocadherin delta 1 [K16498]
- PCDH7 (102943588): protocadherin delta 1 [K16498]
- PCDH9 (114018460): protocadherin delta 1 [K16498]
